sulfate activation for sulfonation

Organism: Theobroma cacao
Source: CocoaCyc enzyme list, placed on PMN pathways by enzyme name (computationally predicted pathway/genome database)

Identifier: PWY-5340
Synonyms: sulfation pathway
Pathway class: Sulfur Compound Metabolism; Metabolite Activation
Evidence in the reference record: experimental

Summary (from the reference record of this pathway):
General Background The sulfonation of biological compounds (sulfoconjugation) is a fundamental metabolic process, in which a sulfate group is added to an oxygen moiety to form a sulfate ester bond. The sulfonation of biomolecules occurs widely and results in a dramatic change in the physicochemical property of the sulfonated compounds. Sulfonated macromolecules such as a glycosaminoglycan, heparin or a glucosinolate are involved in many important processes, such as cell adhesion, hemostasis, the viscoelastic properties of connective tissue, and plant defense mechanisms. The sulfonation of tyrosine residues has been established as a post-translational modification for many secretory and membrane proteins (see MONOMER-12487) and sulfated versions of lipids such as sphingolipids and galactoglycerolipids are found in the brain, peripheral nerves, and reproductive tissues of mammals. In addition, sulfoconjugation is important in the biotransformation of many low molecular weight compounds such as neurotransmitters and hormones, including catecholamines, iodothyronines, and steroids, and in the production of plant secondary metabolites, such as glucosinolates. Another role for sulfonation is the detoxification and removal of drugs and xenobiotics compounds [PMID 9668121]. About This Pathway In the course of sulfonation, inorganic sulfate must be activated prior to being transferred to an acceptor molecule [PMID 13851709]. In many organisms, including plants and mammals, 3'-phosphoadenylyl-sulfate (PAPS) is used as the universal sulfonate donor for all sulfotransferase reactions [PMID 13575436, 6107250]. The activation of inorganic sulfate to form PAPS is achieved by the concerted action of two enzymes. The first step is catalyzed by CPLX0-7428 (also known as ATP-sulfurylase) and involves the reaction of inorganic sulfate with ATP to form adenosine 5'-phosphosulfate (APS) and inorganic pyrophosphate (PPi). This enzyme has an unfavorable equilibrium (Keq ~ 10^-7 M) in the direction of APS formation, and it has been postulated that the reaction is driven by the hydrolysis of PPi by a ubiquitous inorganic pyrophosphatase [PMID 2821345]. In Escherichia coli K12 it was found that the enzymes couples the formation of APS to hydrolysis of GTP [PMID 8117661]. The second step is catalyzed by CPLX0-7428 and involves the reaction of APS with ATP to form PAPS and ADP. It should be mentioned that in plants most of the APS is used for biosynthesis of L-cysteine and L-methionine via the further reduction of APS to sulfide (see sulfate reduction II (assimilatory)). In mammals, however, all of the APS is converted to PAPS and used for sulfonation. In bacteria, fungi, yeast and plants the two enzymes are found as separate polypeptide chains. In mammals the enzymes are physically linked on a single bifunctional protein [PMID 8180221]. For an extensive list of sulfonation reactions using 3'-phosphoadenylyl-sulfate, please look at that compound's page.

Reaction steps:
1. H+ + sulfate + ATP => adenosine 5'-phosphosulfate + diphosphate (EC 2.7.7.4; SULFATE-ADENYLYLTRANS-RXN)
   enzyme: sulfate adenylyltransferase, encoded by Thecc.08G042200, Thecc.04G240700
2. adenosine 5'-phosphosulfate + ATP => H+ + 3'-phosphoadenylyl-sulfate + ADP (EC 2.7.1.25; ADENYLYLSULFKIN-RXN)
   enzyme: adenylyl-sulfate kinase, encoded by Thecc.02G211000, Thecc.01G167000, Thecc.01G072300, Thecc.05G295200, Thecc.05G294900, Thecc.05G296100, Thecc.05G296400

Genes (9): Thecc.08G042200, Thecc.04G240700, Thecc.02G211000, Thecc.01G167000, Thecc.01G072300, Thecc.05G295200, Thecc.05G294900, Thecc.05G296100, Thecc.05G296400
